Organism: Coccomyxa subellipsoidea C-169
Source: CsubellipsoideaCyc 1.0 (computationally predicted pathway/genome database)

Reaction steps:
1. sucrose + phosphate => β-D-fructofuranose + α-D-glucopyranose 1-phosphate (EC 2.4.1.7)
   enzyme: sucrose phosphorylase, encoded by 57018; evidence: computational
2. α-D-glucopyranose 1-phosphate <=> D-glucopyranose 6-phosphate (EC 5.4.2.2)
   enzyme: phosphoglucomutase, encoded by 34730, 67798, 31127, 30193; evidence: computational
3. D-glucopyranose 6-phosphate <=> β-D-fructofuranose 6-phosphate (EC 5.3.1.9)
   enzyme: phosphoglucose isomerase, encoded by 13058; evidence: computational
4. β-D-fructofuranose + ATP => H+ + β-D-fructofuranose 6-phosphate + ADP (EC 2.7.1.4)
   enzyme: manno(fructo)kinase, encoded by 54271; evidence: computational
   follows step 1

Genes (7): 57018, 34730, 67798, 31127, 30193, 13058, 54271

This is the pathway sucrose degradation IV (sucrose phosphorylase)

Identifier: PWY-5384
Pathway class: Sucrose Degradation
Evidence: computational

Summary:
Supporting evidence for this pathway in Coccomyxa subellipsoidea C-169: Enzyme(s) that catalyzes one or more of the key reactions in this pathway were predicted in Coccomyxa subellipsoidea C-169. 

Summary from MetaCyc:

Sucrose is a disaccharide composed of glucose and fructose joined by an α(1,2) glycosidic linkage. Some microorganisms can utilize sucrose by transporting it into the cell via specific permeases. It can then undergo hydrolysis (as shown in MetaCyc pathway sucrose degradation I (sucrose phosphotransferase)), or phosphorolysis as shown here. This pathway occurs in the genus Bifidobacterium. These saccharolytic, obligate anaerobes are commensals in the gut of humans and animals, and are thought to contribute to health [PMID 15660210].

The genes for the initial steps of sucrose degradation have been shown to be organized into an operon in Bifidobacterium animalis and Bifidobacterium longum. This includes a transporter scrT (predicted to be a solute-cation symporter), sucrose phosphorylase scrP, and a repressor scrR (reviewed in [PMID 15660210]). An additional sucrose hydrolyzing enzyme, the product of gene bfrA has been reported in Bifidobacterium animalis [PMID 12732943].

In this pathway, after sucrose is transported into the cell, it is cleaved by sucrose phosphorylase. The product fructose is phosphorylated by fructokinase [PMID 15375133]. A gene pgm encoding phosphoglucomutase, which catalyzes reaction EC 5.4.2.2, has been predicted in Bifidobacterium longum [PMID 12381787]. The α-D-glucose-6-phosphate product of this reaction can spontaneously and reversibly convert to the beta anomer and form an equilibrium mixture (EC 5.1.3.15). This conversion has also been shown to be catalyzed by an epimerase in other organisms [PMID 11946648, 1092547]. β-D-Glucose-6-phosphate can be isomerized to D-fructose-6-phosphate (EC 5.3.1.9). A gene encoding glucose-6-phosphate isomerase has been predicted in Bifidobacterium longum [PMID 12381787]. 

Interestingly, a fructose-6-phosphate phosphoketolase (F6PPK) pathway (bifidobacterial shunt) has been described in bifidobacteria for the metabolism of glucose (see MetaCyc pathway Bifidobacterium shunt). The fructose-6-phosphate produced in the pathway shown here is further metabolized via this pathway, as indicated by the pathway link. In the F6PPK pathway, phosphoketolase catalyzes the conversion of fructose-6-phosphate to D-erythrose-4-phosphate and acetyl-phosphate. In some species it can also act on xylulose-5-phosphate (in [PMID 11292814]). This enzyme, along with a transaldolase and a transketolase, catalyzes the formation of other central metabolic intermediates which the organism can ferment to acetate and lactate [PMID 16077128, 15375133].
